Organism: Chrysolophus pictus. Proteins placed by automatic annotation (unreviewed entries).

Member: glycerone-phosphate O-acyltransferase (EC 2.3.1.42). Genes: ENSCPIG00010005323.1 (A0A8C3PXG2)
  dihydroxyacetone phosphate + an acyl-CoA = a 1-acylglycerone 3-phosphate + CoA [RHEA:17657]
  dihydroxyacetone phosphate + hexadecanoyl-CoA = 1-hexadecanoylglycerone 3-phosphate + CoA [RHEA:40715]

Pathway: glycerophospholipid metabolism (membrane lipid metabolism) in Chrysolophus pictus.
